Glycogen metabolism in Electrophorus electricus

Class: Glycan biosynthesis. Proteins placed by automatic annotation (unreviewed entries).

Other members. Genes: phka1a (A0A4W4DN87), phka1b (A0A4W4ERR7), PHKB (A0A4W4GIQ6), PHKA2 (A0A4W4HHJ2)
